Organism: Kumtagia ephedrae. Proteins placed by automatic annotation (unreviewed entries).

Sub-pathway: XMP from xanthine
Step 1 of 1: xanthine phosphoribosyltransferase (EC 2.4.2.22); hypoxanthine phosphoribosyltransferase (EC 2.4.2.8). Genes: gpt (C7I84_27485, A0A2P7RMI7)
  XMP + diphosphate = xanthine + 5-phospho-alpha-D-ribose 1-diphosphate [RHEA:10800]
  IMP + diphosphate = hypoxanthine + 5-phospho-alpha-D-ribose 1-diphosphate [RHEA:17973]
  GMP + diphosphate = guanine + 5-phospho-alpha-D-ribose 1-diphosphate [RHEA:25424]

Pathway: XMP biosynthesis via salvage pathway (purine metabolism) in Kumtagia ephedrae.
